Gut microbiome atlas model msp_0848: Selenocompound metabolism
Organism: unclassified Lachnospiraceae (metagenomic species pangenome msp_0848)
6 reactions.
The model file names no subsystems; reactions are grouped by the subsystem or pathway that their identifiers have in BiGG, VMH, KEGG or MetaCyc, so a group may be only a fragment of its pathway.

- H2O + Selenomethionine ⇌ NH3 + 2-Oxobutyrate + Methaneselenol in the cytosol. Selenomethionine methanethiol-lyase (deaminating) (EC 4.4.1.11), no gene assigned.
- Selenocysteine + O-Succinylhomoserine ⇌ Succinate + H+ + Selenocystathionine in the cytosol. O-Succinyl-L-homoserine succinate-lyase (adding cysteine) (EC 2.5.1.48), no gene assigned.
- H2O + Selenocystathionine → NH3 + Pyruvate + Selenohomocysteine in the cytosol. Selenocystathionine L-homocysteine-lyase (deaminating) (EC 4.4.1.8), no gene assigned.
- Selenocysteine + O-Phosphorylhomoserine ⇌ Phosphate + H+ + Selenocystathionine in the cytosol. O-Phosphorylhomoserine succinate-lyase (adding cysteine) (EC 2.5.1.48), no gene assigned.
- 3 NADPH + 3 H+ + Selenite → 3 H2O + 3 NADP + Selenide in the cytosol. Hydrogen selenide:NADP+ oxidoreductase (EC 1.8.1.-), no gene assigned.
- H2O + ATP + Selenide ⇌ Phosphate + AMP + 2 H+ + Selenophosphate in the cytosol. ATP:selenide, water phosphotransferase (EC 2.7.9.3), no gene assigned.